Organism: Dioscorea dumetorum
Source: MapMan bin assignment (PLAZA 5.0)

Lipocalin (1):
DDU477G0144

Protein (2):
DDU827G0002 DDU526G0117

Protein (1):
DDU256G0348

MapMan bin: Photosynthesis > photophosphorylation > photosystem II > photosynthetic acclimation > non-photochemical quenching (NPQ) > qH-type antenna quenching
Identifier: 1.1.1.5.3.2
Parent bin: Photosynthesis > photophosphorylation > photosystem II > photosynthetic acclimation > non-photochemical quenching (NPQ)
Child terms with annotated genes: Photosynthesis > photophosphorylation > photosystem II > photosynthetic acclimation > non-photochemical quenching (NPQ) > qH-type antenna quenching > NPQ-regulatory lipocalin (LCNP) (1); Photosynthesis > photophosphorylation > photosystem II > photosynthetic acclimation > non-photochemical quenching (NPQ) > qH-type antenna quenching > NPQ-regulatory protein (SOQ1) (2); Photosynthesis > photophosphorylation > photosystem II > photosynthetic acclimation > non-photochemical quenching (NPQ) > qH-type antenna quenching > NPQ-regulatory protein (ROQH1) (1)
